Organism: Sphaceloma murrayae. Proteins placed by automatic annotation (unreviewed entries).

Sub-pathway: L-glutamate from L-proline
Step 2 of 2: L-glutamate gamma-semialdehyde dehydrogenase (EC 1.2.1.88). Genes: CAC42_7721 (A0A2K1QXI5)
  L-glutamate 5-semialdehyde + NAD(+) + H2O = L-glutamate + NADH + 2 H(+) [RHEA:30235]

Pathway: L-proline degradation into L-glutamate (amino-acid degradation) in Sphaceloma murrayae.
